Organism: Anaerobacillus alkalilacustris. Proteins placed by automatic annotation (unreviewed entries).

Member: coproporphyrinogen III oxidase (coproporphyrin-forming) (EC 1.3.3.15). Genes: BKP37_04835 (A0A1S2LYR3)
  coproporphyrinogen III + 3 O2 = coproporphyrin III + 3 H2O2 [RHEA:43436]
Member: coproporphyrin ferrochelatase (EC 4.99.1.9). Genes: cpfC (BKP37_04830, A0A1S2LW67)
  Fe-coproporphyrin III + 2 H(+) = coproporphyrin III + Fe(2+) [RHEA:49572]

Pathway: protoheme biosynthesis (porphyrin-containing compound metabolism) in Anaerobacillus alkalilacustris.
